One subsystem of EMBL GEMs Rathayibacter tritici NCPPB 1953, a genome-scale metabolic model of Rathayibacter tritici NCPPB 1953: 4 reactions and 4 genes.
The model file names no subsystems; reactions are grouped by the subsystem or pathway that their identifiers have in BiGG, VMH, KEGG or MetaCyc, so a group may be only a fragment of its pathway.

reaction | equation | compartment | EC | gene rule | PMID
DCTP deaminase | CTP + H+ + H2O → Ammonium + UTP | cytosol | 3.5.4.13 | WP_068250951.1 | -
ITP:cytidine 5'-phosphotransferase | Cytidine + ITP → CMP + H+ + IDP | cytosol | 2.7.1.48 | WP_068257748.1 or WP_084415763.1 | -
Thymidylate synthase (FAD dependent) | DUMP + H+ + 5,10-Methylenetetrahydrofolate + NADPH → DTMP + NADP+ + 5,6,7,8-Tetrahydrofolate | cytosol | 2.1.1.148 | WP_068257083.1 | -
Uridine kinase (ITP:Uridine) | ITP + Uridine → H+ + IDP + UMP | cytosol | 2.7.1.48 | WP_068257748.1 or WP_084415763.1 | -

Genes: WP_068250951.1, WP_068257748.1, WP_084415763.1, WP_068257083.1

Subsystem: Pyrimidine metabolism